Nitrogen metabolism in Sphaerobacter thermophilus DSM 20745
Subsystem of EMBL GEMs Sphaerobacter thermophilus DSM 20745, a genome-scale metabolic model of Sphaerobacter thermophilus DSM 20745. It holds 5 reactions and 4 genes.
The model file names no subsystems; reactions are grouped by the subsystem or pathway that their identifiers have in BiGG, VMH, KEGG or MetaCyc, so a group may be only a fragment of its pathway.

1. Allantoinase (ALLTN), EC 3.5.2.5
   Allantoin + H2O -> Allantoate + H+  (cytosol)
   Genes: WP_012871872.1 or WP_012873716.1 or WP_012873908.1

2. GLYCL 2 (GLYCL_2), EC 2.1.2.10
   CO2 + 5,10-Methylenetetrahydrofolate + Nicotinamide adenine dinucleotide - reduced + Ammonium -> Glycine + Nicotinamide adenine dinucleotide + 5,6,7,8-Tetrahydrofolate  (cytosol)
   Genes: WP_012871266.1

3. Nitrate reductase (Ubiquinol-8) (NO3R1bpp)
   Ubiquinol-8 [cytosol] + Nitrate [periplasm] -> Ubiquinone-8 [cytosol] + H2O [periplasm] + Nitrite [periplasm]

4. Nitrite Reductase (Ubiquinole-8, periplasm) (NTRIR3pp)
   3 Ubiquinol-8 [cytosol] + 2 H+ [periplasm] + Nitrite [periplasm] -> 3 Ubiquinone-8 [cytosol] + 2 H2O [periplasm] + Ammonium [periplasm]

5. Ureidoglycolate hydrolase (UGLYCH), EC 3.5.3.19
   2 H+ + H2O + (-)-Ureidoglycolate -> CO2 + Glyoxylate + 2 Ammonium  (cytosol)

Genes: WP_012871872.1, WP_012873716.1, WP_012873908.1, WP_012871266.1